YBX2: predicted functional interactions
Reactome functional interaction network. Organism: Homo sapiens.

- YBX2 has a predicted functional interaction (classifier score) with STRBP (0.88), ZNF711 (0.88), ZNF768 (0.91).